IMP biosynthesis via salvage pathway in Leuconostoc fallax

Class: Purine metabolism. Proteins placed by automatic annotation (unreviewed entries).

Sub-pathway: IMP from hypoxanthine
Step 1 of 1: hypoxanthine phosphoribosyltransferase (EC 2.4.2.8). Genes: C5L23_000492 (A0A4R5N8E6), C5L23_001202 (A0A4R5NA00)
  GMP + diphosphate = guanine + 5-phospho-alpha-D-ribose 1-diphosphate [RHEA:25424]
  IMP + diphosphate = hypoxanthine + 5-phospho-alpha-D-ribose 1-diphosphate [RHEA:17973]
